Chlamydomonas reinhardtii: enzymatic reactions outside pathways, EC 1.10

Source: ChlamyCyc

Reactions:
- 4 benzenediol + oxygen => 4 benzosemiquinone + 2 H2O (EC 1.10.3.2; LACCASE-RXN)
   enzyme: laccase, encoded by Cre02.g098350, Cre03.g162366, Cre01.g031500; evidence: computational
- 4 L-ascorbate + oxygen + 4 H+ => 4 monodehydroascorbate radical + 2 H2O (EC 1.10.3.3; RXN-3541)
   enzyme: ascorbate oxidase, encoded by Cre01.g031500; evidence: computational
